Coenzyme F0 biosynthesis in Halorubrum persicum

Class: Cofactor biosynthesis. Proteins placed by automatic annotation (unreviewed entries).

Member: 7,8-didemethyl-8-hydroxy-5-deazariboflavin synthase (EC 4.3.1.32). Genes: cofG (DJ69_10150, A0A2G1WI59)
  5-amino-5-(4-hydroxybenzyl)-6-(D-ribitylimino)-5,6-dihydrouracil + S-adenosyl-L-methionine = 7,8-didemethyl-8-hydroxy-5-deazariboflavin + 5'-deoxyadenosine + L-methionine + NH4(+) + H(+) [RHEA:55204]
